Organism: Methylophilus TWE2, genome GCF_001183865.1 (Betaproteobacteria); 6 of 8 orthologous groups of one pathway present.

- PlsC, 1-acyl-sn-glycerol-3-phosphate acyltransferase (COG0204; EC 2.3.1.51): ACJ67_RS00430 (WP_049637428.1, 710 aa), ACJ67_RS11415 (WP_049639172.1, 266 aa), ACJ67_RS11875 (WP_049639248.1, 237 aa)
  a 1-acyl-sn-glycero-3-phosphate + an acyl-CoA = a 1,2-diacyl-sn-glycero-3-phosphate + CoA
- CdsA, CDP-diglyceride synthetase (COG0575; EC 2.7.7.41): ACJ67_RS05855 (WP_049638266.1, 275 aa)
  a 1,2-diacyl-sn-glycero-3-phosphate + CTP + H(+) = a CDP-1,2-diacyl-sn-glycerol + diphosphate
- Psd, Phosphatidylserine decarboxylase (COG0688; EC 4.1.1.65): ACJ67_RS12285 (WP_049639317.1, 282 aa)
  a 1,2-diacyl-sn-glycero-3-phospho-L-serine + H(+) = a 1,2-diacyl-sn-glycero-3-phosphoethanolamine + CO2
- PgsA, Phosphatidylglycerophosphate synthase (COG0558; EC 2.7.8.5): ACJ67_RS09025 (WP_018985004.1, 193 aa)
  a CDP-1,2-diacyl-sn-glycerol + sn-glycerol 3-phosphate = a 1,2-diacyl-sn-glycero-3-phospho-(1'-sn-glycero-3'-phosphate) + CMP + H(+)
- PgpA, Phosphatidylglycerophosphatase A (COG1267; EC 3.1.3.27): ACJ67_RS04925 (WP_231587257.1, 165 aa)
  a 1,2-diacyl-sn-glycero-3-phospho-(1'-sn-glycero-3'-phosphate) + H2O = a 1,2-diacyl-sn-glycero-3-phospho-(1'-sn-glycerol) + phosphate
- PgpB, Membrane-associated phospholipid phosphatase (COG0671; EC 3.1.3.27): ACJ67_RS11490 (WP_049639183.1, 263 aa)
  a 1,2-diacyl-sn-glycero-3-phospho-(1'-sn-glycero-3'-phosphate) + H2O = a 1,2-diacyl-sn-glycero-3-phospho-(1'-sn-glycerol) + phosphate
Not found in this genome: PlsB (COG2937), Cls (COG1502)

Pathway or system: Phospholipid biosynthesis.
